Viral life cycle - HIV-1 - Paraburkholderia sabiae
KEGG pathway psaa03250
Organism: Paraburkholderia sabiae (Prokaryotes > Bacteria > Betaproteobacteria > Paraburkholderia)
The steps and any description are KEGG's general ones. This genome's genes are matched to them by orthology.
Class: Genetic Information Processing > Information processing in viruses

[Genes]
* QEN71_06120: peptidylprolyl isomerase [K03767; EC 5.2.1.8]
